Gnat2
Organism: Mus musculus (translated from human by orthology)
Identifier: P50149
Protein name: Guanine nucleotide-binding protein G(t) subunit alpha-2

Regulation collected from pathway and interaction resources:
1. Smo (Protein smoothened) activates Gnat2 [SIGNOR; PMID 16885213, 23074268]
2. Signalling regulators without a cited paper, each activates Gnat2: Gnb5, Rgs9, Rgs9bp [Wang]